Organism: Ricinus communis. PlantSEED functional roles with their genes and reactions; genes were assigned by protein similarity to curated Arabidopsis enzymes.

Formate dehydrogenase (EC 1.2.1.2)
  genes: 29822.m003340
  NAD + Formate <=> NADH + CO2

PlantSEED subsystem: One-carbon metabolism.
Class: Other
MetaCyc pathways covered: formate oxidation to CO2